Organism: Polynucleobacter aenigmaticus. Proteins placed by automatic annotation (unreviewed entries).

Member: dTDP-4-dehydrorhamnose 3,5-epimerase (EC 5.1.3.13). Genes: CBI30_09280 (A0A254PUU7)
  dTDP-4-dehydro-6-deoxy-alpha-D-glucose = dTDP-4-dehydro-beta-L-rhamnose [RHEA:16969]
Member: dTDP-4-dehydrorhamnose reductase (EC 1.1.1.133). Genes: CBI30_09270 (A0A254Q0P4)
  dTDP-beta-L-rhamnose + NADP(+) = dTDP-4-dehydro-beta-L-rhamnose + NADPH + H(+) [RHEA:21796]

Pathway: dTDP-L-rhamnose biosynthesis (carbohydrate biosynthesis) in Polynucleobacter aenigmaticus.
